One subsystem of EMBL GEMs Devosia lucknowensis L15, a genome-scale metabolic model of Devosia lucknowensis L15: 11 reactions and 9 genes.
The model file names no subsystems; reactions are grouped by the subsystem or pathway that their identifiers have in BiGG, VMH, KEGG or MetaCyc, so a group may be only a fragment of its pathway.

1. Folate reductase, EC 1.5.1.3
   NADPH + Folate → 7,8-Dihydrofolate + NADP+  (cytosol)
   Genes: WP_086469971.1

2. Glycolaldehyde dehydrogenase, EC 1.2.1.21
   Glycolaldehyde + H2O + NAD+ → Glycolate + 2 H+ + NADH  (cytosol)
   Genes: WP_086471337.1

3. 2-amino-4-hydroxy-6-hydroxymethyldihydropteridine diphosphokinase
   ATP + 2 Amino 4 hydroxy 6 hydroxymethyl 7 8 dihydropteridine → AMP + H+ + 2 Amino 4 hydroxy 6 hydroxymethyl 7 8 dihydropteridine diphosphate  (cytosol)
   Genes: WP_086469588.1

4. Dihydropteroate synthase, EC 2.5.1.15
   4-Aminobenzoate + 2 Amino 4 hydroxy 6 hydroxymethyl 7 8 dihydropteridine diphosphate → Dihydropteroate + Diphosphate  (cytosol)
   Genes: WP_086469586.1 or WP_086469588.1

5. Methylenetetrahydrofolate dehydrogenase (NADP), EC 1.5.1.5
   5,10-Methylenetetrahydrofolate + NADP+ ⇌ 5,10-Methenyltetrahydrofolate + NADPH  (cytosol)
   Genes: WP_086470819.1

6. Methenyltetrahydrofolate cyclohydrolase, EC 3.5.4.9
   H2O + 5,10-Methenyltetrahydrofolate ⇌ 10-Formyltetrahydrofolate + H+  (cytosol)
   Genes: WP_086470819.1

7. Formyltetrahydrofolate deformylase, EC 3.5.1.10
   10-Formyltetrahydrofolate + H2O → Formate + H+ + 5,6,7,8-Tetrahydrofolate  (cytosol)
   Genes: WP_086471812.1

8. Tetrahydrofolate aminomethyltransferase, EC 2.1.2.10
   H2O + 5,10-Methenyltetrahydrofolate → 5-Formyltetrahydrofolate + H+  (cytosol)
   Genes: WP_086470792.1

9. 5 formethyltetrahydrofolate cyclo ligase, EC 6.3.3.2
   5-Formyltetrahydrofolate + ATP → ADP + 5,10-Methenyltetrahydrofolate + Phosphate  (cytosol)
   Genes: WP_086470460.1

10. 5,10-methylenetetrahydrofolate reductase (NADH), EC 1.5.1.20
   2 H+ + 5,10-Methylenetetrahydrofolate + NADH → 5-Methyltetrahydrofolate + NAD+  (cytosol)
   Genes: WP_086470031.1

11. 5,10-methylenetetrahydrofolate reductase (NADH), EC 1.5.1.20
   H+ + 5,10-Methylenetetrahydrofolate + NADH → 5-Methyltetrahydrofolate + NAD+  (cytosol)
   Genes: WP_086470031.1

Genes: WP_086469586.1, WP_086469588.1, WP_086469971.1, WP_086470460.1, WP_086471812.1, WP_086471337.1, WP_086470819.1, WP_086470031.1, WP_086470792.1

Subsystem: Folate Metabolism